GMP biosynthesis in Pedobacter miscanthi

Class: Purine metabolism. Proteins placed by automatic annotation (unreviewed entries).

Sub-pathway: GMP from XMP (L-Gln route)
Step 1 of 1: GMP synthase (glutamine-hydrolyzing) (EC 6.3.5.2). Genes: guaA (DRW42_20295, A0A366KRR6)
  XMP + L-glutamine + ATP + H2O = GMP + L-glutamate + AMP + diphosphate + 2 H(+) [RHEA:11680]
